Organism: Lacinutrix 5H-3-7-4, genome GCF_000211855.2 (Bacteroidota); 2 of 2 orthologous groups of one pathway present.

- AdhE, Succinate-semialdehyde dehydrogenase (COG1012; EC 1.2.1.16): LACAL_RS02620 (WP_013869147.1, 542 aa), LACAL_RS04580 (WP_013869537.1, 517 aa), LACAL_RS07320 (WP_013870083.1, 480 aa), LACAL_RS08130 (WP_013870245.1, 845 aa), LACAL_RS08160 (WP_013870251.1, 471 aa), LACAL_RS09535 (WP_013870517.1, 454 aa), LACAL_RS11095 (WP_013870833.1, 500 aa), LACAL_RS11535 (WP_013870918.1, 456 aa), LACAL_RS12330 (WP_013871083.1, 465 aa)
  (1) succinate semialdehyde + NADP(+) + H2O = succinate + NADPH + 2 H(+). (2) succinate semialdehyde + NAD(+) + H2O = succinate + NADH + 2 H(+)
- PutA, Proline dehydrogenase (COG0506; EC 1.5.5.2): LACAL_RS12080 (WP_013871031.1, 390 aa)
  L-proline + a quinone = (S)-1-pyrroline-5-carboxylate + a quinol + H(+)

Pathway or system: Proline degradation.
